MapMan bin: RNA biosynthesis > DNA-dependent RNA polymerase (Pol) complexes > Pol I-V shared regulatory components > subunit 5
Species: Daucus carota
Database: MapMan bin assignment (PLAZA 5.0)
Identifier: 15.1.6.3
Parent bin: RNA biosynthesis > DNA-dependent RNA polymerase (Pol) complexes > Pol I-V shared regulatory components

Genes assigned to this bin (6):
DCAR_027954, DCAR_020548, DCAR_012060, DCAR_028687, DCAR_028701, DCAR_027533
